Organism: Actinomadura chibensis. Proteins placed by automatic annotation (unreviewed entries).

Sub-pathway: chorismate from D-erythrose 4-phosphate and phosphoenolpyruvate
Step 1 of 7: 3-deoxy-7-phosphoheptulonate synthase (EC 2.5.1.54). Genes: FXF69_39130 (A0A5D0N6P1)
  D-erythrose 4-phosphate + phosphoenolpyruvate + H2O = 7-phospho-2-dehydro-3-deoxy-D-arabino-heptonate + phosphate [RHEA:14717]
Step 2 of 7: 3-dehydroquinate synthase (EC 4.2.3.4). Genes: aroB (FXF69_21040, A0A5D0NJP0)
  7-phospho-2-dehydro-3-deoxy-D-arabino-heptonate = 3-dehydroquinate + phosphate [RHEA:21968]
Step 3 of 7: 3-dehydroquinate dehydratase (EC 4.2.1.10). Genes: aroQ (FXF69_21045, A0A5D0NKH5)
  3-dehydroquinate = 3-dehydroshikimate + H2O [RHEA:21096]
Step 5 of 7: shikimate kinase (EC 2.7.1.71). Genes: aroK (FXF69_21035, A0A5D0NJR1)
  shikimate + ATP = 3-phosphoshikimate + ADP + H(+) [RHEA:13121]
Step 6 of 7: 3-phosphoshikimate 1-carboxyvinyltransferase (EC 2.5.1.19). Genes: aroA (FXF69_16505, A0A5D0NRM6)
  3-phosphoshikimate + phosphoenolpyruvate = 5-O-(1-carboxyvinyl)-3-phosphoshikimate + phosphate [RHEA:21256]
Step 7 of 7: chorismate synthase (EC 4.2.3.5). Genes: aroC (FXF69_21030, A0A5D0NKF3)
  5-O-(1-carboxyvinyl)-3-phosphoshikimate = chorismate + phosphate [RHEA:21020]

Pathway: chorismate biosynthesis (metabolic intermediate biosynthesis) in Actinomadura chibensis.
